L-methionine biosynthesis via de novo pathway in Lampropedia aestuarii

Class: Amino-acid biosynthesis. Proteins placed by automatic annotation (unreviewed entries).

Sub-pathway: L-homoserine from L-aspartate
Step 1 of 3: aspartate kinase (EC 2.7.2.4). Genes: E8K88_13915 (A0A4V3YWM1)
  L-aspartate + ATP = 4-phospho-L-aspartate + ADP [RHEA:23776]
Step 2 of 3: aspartate-semialdehyde dehydrogenase (EC 1.2.1.11). Genes: asd (E8K88_06530, A0A4S5BPJ9)
  L-aspartate 4-semialdehyde + phosphate + NADP(+) = 4-phospho-L-aspartate + NADPH + H(+) [RHEA:24284]

Sub-pathway: O-succinyl-L-homoserine from L-homoserine
Step 1 of 1: homoserine O-succinyltransferase (EC 2.3.1.46). Genes: metXS (E8K88_05575, A0A4S5BUX7)
  L-homoserine + succinyl-CoA = O-succinyl-L-homoserine + CoA [RHEA:22008]

Sub-pathway: L-homocysteine from O-succinyl-L-homoserine
Step 1 of 1. Genes: metZ (E8K88_17525, A0A4S5BEQ9)
  O-succinyl-L-homoserine + hydrogen sulfide = L-homocysteine + succinate [RHEA:27826]

Sub-pathway: L-methionine from L-homocysteine (MetH route)
Step 1 of 1: methionine synthase (EC 2.1.1.13). Genes: metH (E8K88_17545, A0A4S5BIK1)
  (6S)-5-methyl-5,6,7,8-tetrahydrofolate + L-homocysteine = (6S)-5,6,7,8-tetrahydrofolate + L-methionine [RHEA:11172]

Not placed at a step:
Other members. Genes: E8K88_15055 (A0A4S5BKK7)
